One subsystem of AGORA2 Bifidobacterium pseudocatenulatum ERR1203976, a genome-scale metabolic model of Bifidobacterium pseudocatenulatum ERR1203976, version 2.01: 13 reactions and 6 genes.

1. aconitase (half-reaction A, Citrate hydro-lyase), EC 4.2.1.3
   Citrate ⇌ cis-Aconitate + H2O  (cytosol)
   Genes: unknown gene and ERR1203976.contigs.RAST.CDS.1438
   MetaNetX MNXR443

2. aconitase (half-reaction B, Isocitrate hydro-lyase), EC 4.2.1.3
   cis-Aconitate + H2O ⇌ Isocitrate  (cytosol)
   Genes: ERR1203976.contigs.RAST.CDS.1438 and unknown gene
   MetaNetX MNXR30609

3. Oxaloacetate synthase, reversible, EC 2.3.3.1, 2.3.3.3, 4.1.3.7
   Citrate + CoA + H+ ⇌ Acetyl-CoA + H2O + Oxaloacetate  (cytosol)
   Genes: ERR1203976.contigs.RAST.CDS.781
   MetaNetX MNXR1298

4. Malate Dehydrogenase, EC 1.1.1.299, 1.1.1.37
   L-malate + NAD+ ⇌ H+ + NADH + Oxaloacetate  (cytosol)
   Rhea 21435; KEGG R00342; MetaNetX MNXR101439

5. phosphoenolpyruvate carboxykinase, EC 4.1.1.49
   ATP + Oxaloacetate → ADP + CO2 + Phosphoenolpyruvate  (cytosol)

6. succinate dehyrdogenase, EC 1.3.99.1
   FADH2 + Ubiquinone-8 ⇌ FAD + Ubiquinol-8  (cytosol)
   Genes: ERR1203976.contigs.RAST.CDS.615 and ERR1203976.contigs.RAST.CDS.614
   MetaNetX MNXR84240

7. fumarate reductase, EC 1.3.99.1
   Fumarate + Menaquinol 8 → Menaquinone 8 + Succinate  (cytosol)
   Genes: ERR1203976.contigs.RAST.CDS.614 or (ERR1203976.contigs.RAST.CDS.614 and ERR1203976.contigs.RAST.CDS.615)
   MetaNetX MNXR26704

8. succinate dehydrogenase, EC 1.3.5.2
   FAD + Succinate ⇌ FADH2 + Fumarate  (cytosol)
   Genes: ERR1203976.contigs.RAST.CDS.614 and unknown gene and ERR1203976.contigs.RAST.CDS.615
   MetaNetX MNXR82874

9. fumarate reductase, EC 1.3.99.1
   2-Demethylmenaquinol 8 + Fumarate → 2-Demethylmenaquinone 8 + Succinate  (cytosol)
   Genes: ERR1203976.contigs.RAST.CDS.614 or (ERR1203976.contigs.RAST.CDS.615 and ERR1203976.contigs.RAST.CDS.614)
   MetaNetX MNXR69006

10. succinate dehydrogenase (irreversible), EC 1.3.5.2
   Ubiquinone-8 + Succinate → Fumarate + Ubiquinol-8  (cytosol)
   Genes: ERR1203976.contigs.RAST.CDS.614 or (ERR1203976.contigs.RAST.CDS.614 and ERR1203976.contigs.RAST.CDS.615)
   MetaNetX MNXR69008

11. fumarate reductase, EC 1.3.99.1
   Fumarate + Ubiquinol-8 → Ubiquinone-8 + Succinate  (cytosol)

12. succinyl-CoA synthetase (ADP-forming), EC 6.2.1.5
   ATP + CoA + Succinate ⇌ ADP + phosphate + Succinyl-CoA  (cytosol)
   Genes: ERR1203976.contigs.RAST.CDS.1631 and ERR1203976.contigs.RAST.CDS.1632
   MetaNetX MNXR4958

13. Fumarase, EC 4.2.1.2
   Fumarate + H2O ⇌ L-malate  (cytosol)
   Rhea 12463; KEGG R01082; MetaNetX MNXR99705

Subsystem: Citric acid cycle